Glycine biosynthesis in Limosilactobacillus albertensis

Class: Amino-acid biosynthesis. Proteins placed by automatic annotation (unreviewed entries).

Sub-pathway: glycine from L-serine
Step 1 of 1: glycine hydroxymethyltransferase (EC 2.1.2.1). Genes: glyA (H5S40_00760, A0A7W3Y7S8)
  (6R)-5,10-methylene-5,6,7,8-tetrahydrofolate + glycine + H2O = (6S)-5,6,7,8-tetrahydrofolate + L-serine [RHEA:15481]
